A KEGG organism pathway
Organism: Pyrobaculum ferrireducens (Prokaryotes > Archaea > Thermoproteota > Pyrobaculum)
Derived from the reference map by orthology, which does not show that the pathway is active here.

[Genes]
* P186_1947: 5-formyltetrahydrofolate cyclo-ligase [K01934; EC 6.3.3.2]
* P186_2275: serine hydroxymethyltransferase [K00600; EC 2.1.2.1]

This pathway is Folate transport and metabolism - Pyrobaculum ferrireducens.
KEGG pathway pyr04981
Class: Organismal Systems > Digestive system
